EMBL GEMs Corynebacterium oculi NML 130210: Glycerophospholipid metabolism
Organism: Corynebacterium oculi NML 130210
56 reactions and 12 genes.
The model file names no subsystems; reactions are grouped by the subsystem or pathway that their identifiers have in BiGG, VMH, KEGG or MetaCyc, so a group may be only a fragment of its pathway.

reaction | equation | compartment | EC | gene rule | PMID
2AGPEAT120: 2-acyl-glycerophospho-ethanolamine acyltransferase (n-C12:0) | 2-Acyl-sn-glycero-3-phosphoethanolamine (n-C12:0) + ATP + Dodecanoate (n-C12:0) => AMP + Phosphatidylethanolamine (didodecanoyl, n-C12:0) + Diphosphate | cytosol | - | - | -
2AGPEAT140: 2-acyl-glycerophospho-ethanolamine acyltransferase (n-C14:0) | 2-Acyl-sn-glycero-3-phosphoethanolamine (n-C14:0) + ATP + Tetradecanoate (n-C14:0) => AMP + Phosphatidylethanolamine (ditetradecanoyl, n-C14:0) + Diphosphate | cytosol | - | - | -
2AGPEAT141: 2-acyl-glycerophospho-ethanolamine acyltransferase (n-C14:1) | 2-Acyl-sn-glycero-3-phosphoethanolamine (n-C14:1) + ATP + Tetradecenoate (n-C14:1) => AMP + Phosphatidylethanolamine (ditetradec-7-enoyl, n-C14:1) + Diphosphate | cytosol | - | - | -
2AGPEAT161: 2-acyl-glycerophospho-ethanolamine acyltransferase (n-C16:1) | 2-Acyl-sn-glycero-3-phosphoethanolamine (n-C16:1) + ATP + Hexadecenoate (n-C16:1) => AMP + Phosphatidylethanolamine (dihexadec-9enoyl, n-C16:1) + Diphosphate | cytosol | - | - | -
2AGPEAT181: 2-acyl-glycerophospho-ethanolamine acyltransferase (n-C18:1) | 2-Acyl-sn-glycero-3-phosphoethanolamine (n-C18:1) + ATP + Octadecenoate (n-C18:1) => AMP + Phosphatidylethanolamine (dioctadec-11-enoyl, n-C18:1) + Diphosphate | cytosol | - | - | -
2AGPGAT141: 2-acyl-glycerophospho-glycerol acyltransferase (n-C14:1) | 2-Acyl-sn-glycero-3-phosphoglycerol (n-C14:1) + ATP + Tetradecenoate (n-C14:1) => AMP + Phosphatidylglycerol (ditetradec-7-enoyl, n-C14:1) + Diphosphate | cytosol | - | - | -
2AGPGAT161: 2-acyl-glycerophospho-glycerol acyltransferase (n-C16:1) | 2-Acyl-sn-glycero-3-phosphoglycerol (n-C16:1) + ATP + Hexadecenoate (n-C16:1) => AMP + Phosphatidylglycerol (dihexadec-9-enoyl, n-C16:1) + Diphosphate | cytosol | - | - | -
DAGK120: Diacylglycerol kinase (n-C12:0) | 1,2-Diacyl-sn-glycerol (didodecanoyl, n-C12:0) + ATP => ADP + H+ + 1,2-didodecanoyl-sn-glycerol 3-phosphate | cytosol | - | WP_082422281.1 | -
DASYN120: CDP-diacylglycerol synthetase (n-C12:0) | CTP + H+ + 1,2-didodecanoyl-sn-glycerol 3-phosphate => CDP-1,2-didodecanoylglycerol + Diphosphate | cytosol | 2.7.7.41 | WP_055121710.1 | -
PGSA120: Phosphatidylglycerol synthase (n-C12:0) | CDP-1,2-didodecanoylglycerol + Glycerol 3-phosphate => CMP + H+ + Phosphatidylglycerophosphate (didodecanoyl, n-C12:0) | cytosol | 2.7.8.5 | - | -
PGPP120: Phosphatidylglycerol phosphate phosphatase (n-C14:0) | H2O + Phosphatidylglycerophosphate (didodecanoyl, n-C12:0) => Phosphatidylglycerol (didodecanoyl, n-C12:0) + Phosphate | cytosol | 3.1.3.27 | - | -
DAGK140: Diacylglycerol kinase (n-C14:0) | 1,2-Diacyl-sn-glycerol (ditetradecanoyl, n-C14:0) + ATP => ADP + H+ + 1,2-ditetradecanoyl-sn-glycerol 3-phosphate | cytosol | - | WP_082422281.1 | -
DASYN140: CDP-diacylglycerol synthetase (n-C14:0) | CTP + H+ + 1,2-ditetradecanoyl-sn-glycerol 3-phosphate => CDP-1,2-ditetradecanoylglycerol + Diphosphate | cytosol | 2.7.7.41 | WP_055121710.1 | -
PGSA140: Phosphatidylglycerol synthase (n-C14:0) | CDP-1,2-ditetradecanoylglycerol + Glycerol 3-phosphate => CMP + H+ + Phosphatidylglycerophosphate (ditetradecanoyl, n-C14:0) | cytosol | - | - | -
PGPP140: Phosphatidylglycerol phosphate phosphatase (n-C14:0) | H2O + Phosphatidylglycerophosphate (ditetradecanoyl, n-C14:0) => Phosphatidylglycerol (ditetradecanoyl, n-C14:0) + Phosphate | cytosol | - | - | -
DAGK160: Diacylglycerol kinase (n-C16:0) | 1,2-Diacyl-sn-glycerol (dihexadecanoyl, n-C16:0) + ATP => ADP + H+ + 1,2-dihexadecanoyl-sn-glycerol 3-phosphate | cytosol | 2.7.1.107 | WP_082422281.1 | -
DASYN160: CDP-diacylglycerol synthetase (n-C16:0) | CTP + H+ + 1,2-dihexadecanoyl-sn-glycerol 3-phosphate => CDP-1,2-dihexadecanoylglycerol + Diphosphate | cytosol | 2.7.7.41 | WP_055121682.1 or WP_055121710.1 | -
CDPPT160 | CDP-1,2-dihexadecanoylglycerol + Myo-Inositol => CMP + H+ + Phosphatidyl 1D myo inositol | cytosol | - | WP_055121779.1 | -
PGSA160: Phosphatidylglycerol synthase (n-C16:0) | CDP-1,2-dihexadecanoylglycerol + Glycerol 3-phosphate => CMP + H+ + Phosphatidylglycerophosphate (dihexadecanoyl, n-C16:0) | cytosol | 2.7.8.5 | WP_055121723.1 | -
PSSA160: Phosphatidylserine syntase (n-C16:0) | CDP-1,2-dihexadecanoylglycerol + L-Serine => CMP + H+ + Phosphatidylserine (dihexadecanoyl, n-C16:0) | cytosol | 2.7.8.8 | - | -
PSD160: Phosphatidylserine decarboxylase (n-C16:0) | H+ + Phosphatidylserine (dihexadecanoyl, n-C16:0) => CO2 + Phosphatidylethanolamine (dihexadecanoyl, n-C16:0) | cytosol | 4.1.1.65 | - | -
LPLIPAL2E160: Lysophospholipase L2 (2-acylglycerophosphoethanolamine, n-C16:0) | 2-Acyl-sn-glycero-3-phosphoethanolamine (n-C16:0) + H2O => Sn-Glycero-3-phosphoethanolamine + H+ + Hexadecanoate (n-C16:0) | cytosol | 3.1.1.5 | WP_055123380.1 | -
GPDDA2: Glycerophosphodiester phosphodiesterase (Glycerophosphoethanolamine) | Sn-Glycero-3-phosphoethanolamine + H2O => Ethanolamine + Glycerol 3-phosphate + H+ | cytosol | 3.1.4.46 | WP_055123436.1 | -
G3PAT160: Glycerol-3-phosphate acyltransferase (C16:0) | Glycerol 3-phosphate + Palmitoyl-ACP (n-C16:0ACP) => 1-hexadecanoyl-sn-glycerol 3-phosphate + Acyl carrier protein | cytosol | 2.3.1.15 | - | -
AGPAT160: 1-hexadecanoyl-sn-glycerol 3-phosphate O-acyltransferase (n-C16:0) | 1-hexadecanoyl-sn-glycerol 3-phosphate + Palmitoyl-ACP (n-C16:0ACP) => Acyl carrier protein + 1,2-dihexadecanoyl-sn-glycerol 3-phosphate | cytosol | 2.3.1.51 | WP_055121563.1 | -
G3PAT180: Glycerol-3-phosphate acyltransferase (C18:0) | Glycerol 3-phosphate + Octadecanoyl-ACP (n-C18:0ACP) => 1-octadecanoyl-sn-glycerol 3-phosphate + Acyl carrier protein | cytosol | 2.3.1.15 | - | -
AGPAT180: 1-octadecanoyl-sn-glycerol 3-phosphate O-acyltransferase (n-C18:0) | 1-octadecanoyl-sn-glycerol 3-phosphate + Octadecanoyl-ACP (n-C18:0ACP) => Acyl carrier protein + 1,2-dioctadecanoyl-sn-glycerol 3-phosphate | cytosol | 2.3.1.51 | - | -
DASYN180: CDP-diacylglycerol synthetase (n-C18:0) | CTP + H+ + 1,2-dioctadecanoyl-sn-glycerol 3-phosphate => CDP-1,2-dioctadecanoylglycerol + Diphosphate | cytosol | 2.7.7.41 | WP_055121710.1 | -
PSSA180: Phosphatidylserine syntase (n-C18:0) | CDP-1,2-dioctadecanoylglycerol + L-Serine => CMP + H+ + Phosphatidylserine (dioctadecanoyl, n-C18:0) | cytosol | 2.7.8.8 | - | -
PSD180: Phosphatidylserine decarboxylase (n-C18:0) | H+ + Phosphatidylserine (dioctadecanoyl, n-C18:0) => CO2 + Phosphatidylethanolamine (dioctadecanoyl, n-C18:0) | cytosol | 4.1.1.65 | - | -
G3PD1: Glycerol-3-phosphate dehydrogenase (NAD) | Glycerol 3-phosphate + NAD+ <=> Dihydroxyacetone phosphate + H+ + NADH | cytosol | 1.1.1.94 | WP_055122388.1 or WP_055122995.1 or WP_055123378.1 | -
2AGPGAT160: 2-acyl-glycerophospho-glycerol acyltransferase (n-C16:0) | 2-Acyl-sn-glycero-3-phosphoglycerol (n-C16:0) + ATP + Hexadecanoate (n-C16:0) => AMP + Phosphatidylglycerol (dihexadecanoyl, n-C16:0) + Diphosphate | cytosol | - | - | -
LPLIPAL2E180: Lysophospholipase L2 (2-acylglycerophosphoethanolamine, n-C18:0) | 2-Acyl-sn-glycero-3-phosphoethanolamine (n-C18:0) + H2O => Sn-Glycero-3-phosphoethanolamine + H+ + Octadecanoate (n-C18:0) | cytosol | 3.1.1.5 | WP_055123380.1 | -
2AGPEAT180: 2-acyl-glycerophospho-ethanolamine acyltransferase (n-C18:0) | 2-Acyl-sn-glycero-3-phosphoethanolamine (n-C18:0) + ATP + Octadecanoate (n-C18:0) => AMP + Phosphatidylethanolamine (dioctadecanoyl, n-C18:0) + Diphosphate | cytosol | 2.3.1.40 | - | -
PGPP160pp: Phosphatidylglycerol phosphate phosphatase (periplasm, n-C16:0) | H2O + Phosphatidylglycerophosphate (dihexadecanoyl, n-C16:0) => Phosphatidylglycerol (dihexadecanoyl, n-C16:0) + Phosphate | periplasm | 3.1.3.27 | - | -
CLPNS160pp: Cardiolipin synthase (periplasmic, n-C16:0) | 2 Phosphatidylglycerol (dihexadecanoyl, n-C16:0) <=> Cardiolipin (tetrahexadecanoyl, n-C16:0) + Glycerol | periplasm | - | WP_055123249.1 | -
CLPNH160pp: Cardiolipin hydrolase (periplasm, n-C16:0) | Cardiolipin (tetrahexadecanoyl, n-C16:0) + H2O => H+ + 1,2-dihexadecanoyl-sn-glycerol 3-phosphate + Phosphatidylglycerol (dihexadecanoyl, n-C16:0) | periplasm | - | - | -
PAPA160pp: Phosphatidate phosphatase (periplasmic, n-C16:0) | H2O + 1,2-dihexadecanoyl-sn-glycerol 3-phosphate => 1,2-Diacyl-sn-glycerol (dihexadecanoyl, n-C16:0) + Phosphate | periplasm | 3.1.3.4 | - | -
PLIPA1G160pp: Phospholipase A1 (phosphatidylglycerol, n-C16:0) (periplasm) | H2O + Phosphatidylglycerol (dihexadecanoyl, n-C16:0) => 2-Acyl-sn-glycero-3-phosphoglycerol (n-C16:0) + H+ + Hexadecanoate (n-C16:0) | periplasm | - | - | -
CLPNS120pp: Cardiolipin synthase (periplasmic, n-C12:0) | 2 Phosphatidylglycerol (didodecanoyl, n-C12:0) <=> Cardiolipin (tetradodecanoyl, n-C12:0) + Glycerol | periplasm | - | WP_055123249.1 | -
CLPNH120pp: Cardiolipin hydrolase (periplasm, n-C12:0) | Cardiolipin (tetradodecanoyl, n-C12:0) + H2O => H+ + 1,2-didodecanoyl-sn-glycerol 3-phosphate + Phosphatidylglycerol (didodecanoyl, n-C12:0) | periplasm | - | - | -
PAPA120pp: Phosphatidate phosphatase (periplasmic, n-C12:0) | H2O + 1,2-didodecanoyl-sn-glycerol 3-phosphate => 1,2-Diacyl-sn-glycerol (didodecanoyl, n-C12:0) + Phosphate | periplasm | - | - | -
CLPNS140pp: Cardiolipin synthase (periplasmic, n-C14:0) | 2 Phosphatidylglycerol (ditetradecanoyl, n-C14:0) <=> Cardiolipin (tetratetradecanoyl, n-C14:0) + Glycerol | periplasm | - | WP_055123249.1 | -
CLPNH140pp: Cardiolipin hydrolase (periplasm, n-C14:0) | Cardiolipin (tetratetradecanoyl, n-C14:0) + H2O => H+ + 1,2-ditetradecanoyl-sn-glycerol 3-phosphate + Phosphatidylglycerol (ditetradecanoyl, n-C14:0) | periplasm | - | - | -
PAPA140pp: Phosphatidate phosphatase (periplasmic, n-C14:0) | H2O + 1,2-ditetradecanoyl-sn-glycerol 3-phosphate => 1,2-Diacyl-sn-glycerol (ditetradecanoyl, n-C14:0) + Phosphate | periplasm | - | - | -
PLIPA1E120pp: Phospholipase A1 (phosphatidylethanolamine, n-C12:0) (periplasm) | H2O + Phosphatidylethanolamine (didodecanoyl, n-C12:0) => 2-Acyl-sn-glycero-3-phosphoethanolamine (n-C12:0) + Dodecanoate (n-C12:0) + H+ | periplasm | - | - | -
PLIPA1E140pp: Phospholipase A1 (phosphatidylethanolamine, n-C14:0) (periplasm) | H2O + Phosphatidylethanolamine (ditetradecanoyl, n-C14:0) => 2-Acyl-sn-glycero-3-phosphoethanolamine (n-C14:0) + H+ + Tetradecanoate (n-C14:0) | periplasm | - | - | -
PLIPA1E141pp: Phospholipase A1 (phosphatidylethanolamine, n-C14:1) (periplasm) | H2O + Phosphatidylethanolamine (ditetradec-7-enoyl, n-C14:1) => 2-Acyl-sn-glycero-3-phosphoethanolamine (n-C14:1) + H+ + Tetradecenoate (n-C14:1) | periplasm | - | - | -
PLIPA1E160pp: Phospholipase A1 (phosphatidylethanolamine, n-C16:0) (periplasm) | H2O + Phosphatidylethanolamine (dihexadecanoyl, n-C16:0) => 2-Acyl-sn-glycero-3-phosphoethanolamine (n-C16:0) + H+ + Hexadecanoate (n-C16:0) | periplasm | 3.1.1.32 | - | -
PLIPA1E161pp: Phospholipase A1 (phosphatidylethanolamine, n-C16:1) (periplasm) | H2O + Phosphatidylethanolamine (dihexadec-9enoyl, n-C16:1) => 2-Acyl-sn-glycero-3-phosphoethanolamine (n-C16:1) + H+ + Hexadecenoate (n-C16:1) | periplasm | - | - | -
PLIPA1E180pp: Phospholipase A1 (phosphatidylethanolamine, n-C18:0) (periplasm) | H2O + Phosphatidylethanolamine (dioctadecanoyl, n-C18:0) => 2-Acyl-sn-glycero-3-phosphoethanolamine (n-C18:0) + H+ + Octadecanoate (n-C18:0) | periplasm | 3.1.1.32 | - | -
PLIPA1E181pp: Phospholipase A1 (phosphatidylethanolamine, n-C18:1) (periplasm) | H2O + Phosphatidylethanolamine (dioctadec-11-enoyl, n-C18:1) => 2-Acyl-sn-glycero-3-phosphoethanolamine (n-C18:1) + H+ + Octadecenoate (n-C18:1) | periplasm | - | - | -
PLIPA1G141pp: Phospholipase A1 (phosphatidylglycerol, n-C14:1) (periplasm) | H2O + Phosphatidylglycerol (ditetradec-7-enoyl, n-C14:1) => 2-Acyl-sn-glycero-3-phosphoglycerol (n-C14:1) + H+ + Tetradecenoate (n-C14:1) | periplasm | - | - | -
PLIPA1G161pp: Phospholipase A1 (phosphatidylglycerol, n-C16:1) (periplasm) | H2O + Phosphatidylglycerol (dihexadec-9-enoyl, n-C16:1) => 2-Acyl-sn-glycero-3-phosphoglycerol (n-C16:1) + H+ + Hexadecenoate (n-C16:1) | periplasm | - | - | -
DAGK141: Diacylglycerol kinase (n-C14:1) | 1,2-Diacyl-sn-glycerol (ditetradec-7-enoyl, n-C14:1) + ATP => ADP + H+ + 1,2-ditetradec-7-enoyl-sn-glycerol 3-phosphate | cytosol | - | WP_082422281.1 | -
PAPA141: Phosphatidate phosphatase (n-C14:1) | H2O + 1,2-ditetradec-7-enoyl-sn-glycerol 3-phosphate => 1,2-Diacyl-sn-glycerol (ditetradec-7-enoyl, n-C14:1) + Phosphate | cytosol | - | - | -

Genes: WP_055121563.1, WP_055121779.1, WP_055123249.1, WP_082422281.1, WP_055121710.1, WP_055121682.1, WP_055122388.1, WP_055122995.1, WP_055123378.1, WP_055123436.1, WP_055123380.1, WP_055121723.1